Organism: Populus trichocarpa
Source: MapMan bin assignment (PLAZA 5.0)

Genes assigned to this bin (1):
- LOC7465480 (uncharacterized LOC7465480)

MapMan bin: Cell cycle organisation > DNA replication > elongation > DNA polymerase alpha complex > primase component POLA4
Identifier: 13.2.3.1.4
Parent bin: Cell cycle organisation > DNA replication > elongation > DNA polymerase alpha complex
